Carbohydrate-active enzymes of one genome, by CAZy family (locus or protein name [GenBank protein]).
Glycoside Hydrolases (GH) in 33 proteins; GlycosylTransferases (GT) in 28 proteins; Carbohydrate Esterases (CE) in 1 proteins; Carbohydrate-Binding Modules (CBM) in 6 proteins

GH1
  LEMES_01117 [BAX72560.1]
  LEMES_01132 [BAX72575.1]
  LEMES_01085 [BAX72528.1]
GH2
  LEMES_01512 [BAX72955.1]
GH3
  LEMES_01058 [BAX72501.1]
GH5
  LEMES_01031 [BAX72474.1]
GH13
  LEMES_01082 [BAX72525.1]
  LEMES_00565 [BAX72008.1]
  LEMES_01092 [BAX72535.1]
  LEMES_01080 [BAX72523.1]
  LEMES_01010 [BAX72453.1]
  LEMES_00688 [BAX72131.1]
GH25
  LEMES_01601 [BAX73044.1]
  LEMES_01650 [BAX73093.1]
  LEMES_01890 [BAX73333.1]
  LEMES_00701 [BAX72144.1]
GH32
  LEMES_01598 [BAX73041.1]
  LEMES_00892 [BAX72335.1]
  LEMES_00473 [BAX71916.1]
GH36
  LEMES_01065 [BAX72508.1]
GH42
  LEMES_01029 [BAX72472.1]
GH43+CBM91
  LEMES_01032 [BAX72475.1]
GH51
  LEMES_01073 [BAX72516.1]
GH65
  LEMES_01194 [BAX72637.1]
  LEMES_01077 [BAX72520.1]
GH68
  LEMES_01599 [BAX73042.1]
GH70
  LEMES_02006 [BAX73449.1]
  LEMES_02000 [BAX73443.1]
GH70+GH70
  LEMES_01041 [BAX72484.1]
GH73
  LEMES_00648 [BAX72091.1]
  LEMES_00740 [BAX72183.1]
GHnc
  LEMES_01662 [BAX73105.1]
  LEMES_01899 [BAX73342.1]
GT2
  LEMES_01613 [BAX73056.1]
  LEMES_01585 [BAX73028.1]
  LEMES_01619 [BAX73062.1]
  LEMES_01618 [BAX73061.1]
  LEMES_00318 [BAX71761.1]
  LEMES_01617 [BAX73060.1]
  LEMES_01096 [BAX72539.1]
  LEMES_01590 [BAX73033.1]
  LEMES_01591 [BAX73034.1]
GT4
  LEMES_00568 [BAX72011.1]
  LEMES_01624 (fragment) [BAX73067.1]
  LEMES_01622 (fragment) [BAX73065.1]
  LEMES_00084 [BAX71527.1]
  LEMES_00261 [BAX71704.1]
  LEMES_00246 [BAX71689.1]
  LEMES_00244 [BAX71687.1]
  LEMES_01623 (fragment) [BAX73066.1]
  LEMES_00569 [BAX72012.1]
  LEMES_01621 (fragment) [BAX73064.1]
GT8
  LEMES_01139 [BAX72582.1]
GT28
  LEMES_01752 [BAX73195.1]
GT32
  LEMES_01614 [BAX73057.1]
GT51
  LEMES_01367 [BAX72810.1]
  LEMES_00831 [BAX72274.1]
GT111
  LEMES_01593 [BAX73036.1]
GT113
  LEMES_00613 [BAX72056.1]
GT119
  LEMES_01855 [BAX73298.1]
  LEMES_00447 [BAX71890.1]
CE9
  LEMES_00602 [BAX72045.1]
CBM50
  LEMES_00028 [BAX71471.1]
  LEMES_00819 [BAX72262.1]
  LEMES_01397 [BAX72840.1]
CBM50+CBM50
  LEMES_00507 [BAX71950.1]
CBM50+CBM50+CBM50
  LEMES_00509 [BAX71952.1]

This is Leuconostoc mesenteroides LK-151.